A KEGG organism pathway
Organism: Shinella zoogloeoides (Prokaryotes > Bacteria > Alphaproteobacteria > Shinella)
Projected from a reference pathway through KEGG orthologs, so not all of it need apply to this organism.

Genes
- nth (K8M09_18410): endonuclease III [K10773; EC 3.2.2.-, 4.2.99.18]
- ung (K8M09_14300): uracil-DNA glycosylase [K03648; EC 3.2.2.27]
- mutY (K8M09_03895): A/G-specific adenine glycosylase [K03575; EC 3.2.2.31]
- mutM (K8M09_19620): bifunctional DNA-formamidopyrimidine glycosylase/DNA-(apurinic or apyrimidinic site) lyase [K10563; EC 3.2.2.23, 4.2.99.18]
- K8M09_15505: DNA-3-methyladenine glycosylase [K01247; EC 3.2.2.21]
- K8M09_03205: DNA-3-methyladenine glycosylase I [K01246; EC 3.2.2.20]
- K8M09_04745: uracil-DNA glycosylase [K21929; EC 3.2.2.27]
- xth (K8M09_07075): exodeoxyribonuclease III [K01142; EC 3.1.11.2]
- K8M09_16315: exodeoxyribonuclease III [K01142; EC 3.1.11.2]
- xth (K8M09_22590): exodeoxyribonuclease III [K01142; EC 3.1.11.2]
- polA (K8M09_18285): DNA polymerase I [K02335; EC 2.7.7.7]
- recJ (K8M09_07485): single-stranded-DNA-specific exonuclease RecJ [K07462; EC 3.1.-.-]
- ligA (K8M09_10410): NAD-dependent DNA ligase LigA [K01972; EC 6.5.1.2]

Name of this pathway: Base excision repair - Shinella zoogloeoides
KEGG pathway szo03410
Class: Genetic Information Processing > Replication and repair
